Organism: Quercus lobata
Source: MapMan bin assignment (PLAZA 5.0)

Genes assigned to this bin (4):
QL03p064050, QL03p063393, LOC115982815, LOC115982772

MapMan bin: RNA biosynthesis > RNA polymerase I-dependent transcription > transcription initiation factor (CCG/MEE12)
Identifier: 15.2.3
Parent bin: RNA biosynthesis > RNA polymerase I-dependent transcription
